Siroheme biosynthesis in Paraburkholderia humisilvae

Class: Porphyrin-containing compound metabolism. Proteins placed by automatic annotation (unreviewed entries).

Other members. Genes: sumT (LMG29542_06099, A0A6J5ES49)
